EMBL GEMs Mycobacterium shimoidei DSM 44152: Vitamins and Cofactor Biosynthesis
Organism: Mycobacterium shimoidei DSM 44152
6 reactions and 4 genes.
The model file names no subsystems; reactions are grouped by the subsystem or pathway that their identifiers have in BiGG, VMH, KEGG or MetaCyc, so a group may be only a fragment of its pathway.

reaction | equation | compartment | EC | gene rule | PMID
ACPS: Acyl Carrier Protein Synthase | CoA + H2O => 2 H+ + Pantetheine 4'-phosphate + Adenosine 3',5'-bisphosphate | cytosol | 3.6.1.- | WP_069394122.1 | -
HMPK2: Hydroxymethylpyrimidine kinase (CTP) | 4-Amino-5-hydroxymethyl-2-methylpyrimidine + CTP => 4-Amino-2-methyl-5-phosphomethylpyrimidine + CDP + H+ | cytosol | - | WP_069397402.1 | -
HMPK3: Hydroxymethylpyrimidine kinase (UTP) | 4-Amino-5-hydroxymethyl-2-methylpyrimidine + UTP => 4-Amino-2-methyl-5-phosphomethylpyrimidine + H+ + UDP | cytosol | - | WP_069397402.1 | -
HMPK4: Hydroxymethylpyrimidine kinase (GTP) | 4-Amino-5-hydroxymethyl-2-methylpyrimidine + GTP => 4-Amino-2-methyl-5-phosphomethylpyrimidine + GDP + H+ | cytosol | - | WP_069397402.1 | -
MECDPDH4: 2C-methyl-D-erythritol 2,4 cyclodiphosphate dehydratase | 2-C-methyl-D-erythritol 2,4-cyclodiphosphate + H+ + Ferredoxin (reduced form 4:2) => 1-hydroxy-2-methyl-2-(E)-butenyl 4-diphosphate + H2O + Ferredoxin (oxidized form 4:2) | cytosol | - | WP_069397775.1 | -
PPNCL: Phosphopantothenate-cysteine ligase | D-4'-Phosphopantothenate + CTP + L-Cysteine => N-((R)-4-Phosphopantothenoyl)-L-cysteine + CDP + H+ + Phosphate | cytosol | 6.3.2.5 | WP_069397298.1 | -

Genes: WP_069394122.1, WP_069397402.1, WP_069397775.1, WP_069397298.1